Purine catabolism in Atopobium minutum 10063974
Subsystem of AGORA2 Atopobium minutum 10063974, a genome-scale metabolic model of Atopobium minutum 10063974, version 2.01. It holds 8 reactions and 5 genes.

1. 5aizc decarboxylase, EC 4.1.1.21
   5-amino-1-(5-phospho-D-ribosyl)imidazole-4-carboxylate + H+ → 5-amino-1-(5-phospho-D-ribosyl)imidazole + CO2  (cytosol)
   Genes: (g.32451.CDS.405 and unknown gene) or g.32451.CDS.405

2. Purine-Nucleoside Phosphorylase (Deoxyadenosine), EC 2.4.2.1
   2-deoxyadenosine + phosphate ⇌ 2-Deoxy-D-ribose 1-phosphate + Adenine  (cytosol)
   Genes: g.32451.CDS.237 or g.32451.CDS.114

3. Purine-Nucleoside Phosphorylase (Deoxyguanosine), EC 2.4.2.1, 2.4.2.4
   Deoxyguanosine + phosphate ⇌ 2-Deoxy-D-ribose 1-phosphate + Guanine  (cytosol)
   Genes: g.32451.CDS.237 or g.32451.CDS.114

4. Purine-Nucleoside Phosphorylase (Deoxyinosine), EC 2.4.2.1, 2.4.2.4
   Deoxyinosine + phosphate ⇌ 2-Deoxy-D-ribose 1-phosphate + Hypoxanthine  (cytosol)
   Genes: g.32451.CDS.237 or g.32451.CDS.114

5. Purine-Nucleoside Phosphorylase (Inosine), EC 2.4.2.1, 2.4.2.15
   Inosine + phosphate ⇌ Hypoxanthine + alpha-D-Ribose 1-phosphate  (cytosol)
   Genes: g.32451.CDS.114 or g.32451.CDS.237

6. Purine-Nucleoside Phosphorylase (Guanosine), EC 2.4.2.1, 2.4.2.15
   Guanosine + phosphate ⇌ Guanine + alpha-D-Ribose 1-phosphate  (cytosol)
   Genes: g.32451.CDS.114 or g.32451.CDS.237

7. Ureidoglycine aminohydrolase, EC 3.5.3.26
   H2O + Ureidoglycine ⇌ Ammonium + (-)-Ureidoglycolate  (cytosol)
   Genes: g.32451.CDS.635

8. Xanthine phosphoribosyltransferase, reversible, EC 2.4.2.22, 2.4.2.8
   Diphosphate + Xanthosine 5-phosphate ⇌ 5-Phospho-alpha-D-ribose 1-diphosphate + Xanthine  (cytosol)
   Genes: g.32451.CDS.386

Genes: g.32451.CDS.405, g.32451.CDS.237, g.32451.CDS.114, g.32451.CDS.635, g.32451.CDS.386